Vancomycin resistance - Streptomyces rutgersensis
KEGG pathway srug01502
Organism: Streptomyces rutgersensis (Prokaryotes > Bacteria > Actinomycetota > Streptomyces)
The steps and any description are KEGG's general ones. This genome's genes are matched to them by orthology.
Class: Human Diseases > Drug resistance: antimicrobial

[Genes]
F0345_03070: D-alanyl-D-alanine dipeptidase [K08641; EC 3.4.13.22]
F0345_27990: dipeptidase [K08641; EC 3.4.13.22]
F0345_21765: D-alanine--D-alanine ligase [K01921; EC 6.3.2.4]
alr (F0345_10535): alanine racemase [K01775; EC 5.1.1.1]
murF (F0345_06140): UDP-N-acetylmuramoyl-tripeptide--D-alanyl-D-alanine ligase [K01929; EC 6.3.2.10]
F0345_06135: phospho-N-acetylmuramoyl-pentapeptide-transferase [K01000; EC 2.7.8.13]
murG (F0345_06120): undecaprenyldiphospho-muramoylpentapeptide beta-N-acetylglucosaminyltransferase [K02563; EC 2.4.1.227]
F0345_06940: hypothetical protein [K18353]
